Organism: Actinidia chinensis
Source: MapMan bin assignment (PLAZA 5.0)

Genes assigned to this bin (5):
Actinidia25388, Actinidia22476, Actinidia32970, Actinidia06324, Actinidia22477

MapMan bin: Phytohormone action > ethylene > perception and signal transduction > signal transducer (EIN3/EIL)
Identifier: 11.5.2.8
Parent bin: Phytohormone action > ethylene > perception and signal transduction
